Organism: Aspergillus tanneri. Proteins placed by automatic annotation (unreviewed entries).

Sub-pathway: 5-aminolevulinate from glycine
Step 1 of 1: 5-aminolevulinate synthase (EC 2.3.1.37). Genes: EYZ11_004999 (A0A4S3JLE7)
  succinyl-CoA + glycine + H(+) = 5-aminolevulinate + CO2 + CoA [RHEA:12921]

Sub-pathway: coproporphyrinogen-III from 5-aminolevulinate
Step 1 of 4: porphobilinogen synthase (EC 4.2.1.24). Genes: EYZ11_005916 (A0A4S3JGV0)
  2 5-aminolevulinate = porphobilinogen + 2 H2O + H(+) [RHEA:24064]
Step 4 of 4: uroporphyrinogen decarboxylase (EC 4.1.1.37). Genes: EYZ11_006603 (A0A4S3JKT5)
  uroporphyrinogen III + 4 H(+) = coproporphyrinogen III + 4 CO2 [RHEA:19865]
  uroporphyrinogen I + 4 H(+) = coproporphyrinogen I + 4 CO2 [RHEA:31239]

Sub-pathway: protoporphyrin-IX from protoporphyrinogen-IX
Step 1 of 1: protoporphyrinogen oxidase (EC 1.3.3.4). Genes: EYZ11_002785 (A0A4S3JS15)
  protoporphyrinogen IX + 3 O2 = protoporphyrin IX + 3 H2O2 [RHEA:25576]

Not placed at a step:
Other members. Genes: EYZ11_001682 (A0A4S3JT41), EYZ11_009762 (A0A4V3UND7), EYZ11_002635 (A0A4V3UQ69)

Pathway: protoporphyrin-IX biosynthesis (porphyrin-containing compound metabolism) in Aspergillus tanneri.
